Nitrate reduction (assimilation) in Neolewinella xylanilytica

Class: Nitrogen metabolism. Proteins placed by automatic annotation (unreviewed entries).

Other members. Genes: CLV84_1354 (A0A2S6IA58)
